Styrene degradation - Curtobacterium sp. BH-2-1-1
KEGG pathway cub00643
Organism: Curtobacterium sp. BH-2-1-1 (Prokaryotes > Bacteria > Actinomycetota > Curtobacterium)
The steps and any description are KEGG's general ones. This genome's genes are matched to them by orthology.
Class: Metabolism > Xenobiotics biodegradation and metabolism

[Reactions]
* Acrylamide => Acrylic acid. Acrylic acid + Ammonia <=> Acrylamide + H2O (R05551, EC 3.5.1.4). Catalysed by amidase: BJK06_00855, BJK06_17930.
* 3-Vinylcatechol => 2-Hydroxy-6-oxoocta-2,4,7-trienoate. 3-Vinylcatechol + Oxygen <=> 2-Hydroxy-6-oxoocta-2,4,7-trienoate (R05404, EC 1.13.11.2). Catalysed by catechol 2,3-dioxygenase: BJK06_05320.
* 2-Phenylacetamide => Phenylacetic acid. 2-Phenylacetamide + H2O <=> Phenylacetic acid + Ammonia (R02540, EC 3.5.1.4). Catalysed by amidase: BJK06_00855, BJK06_17930.
